Organism: Quercus lobata
Source: MapMan bin assignment (PLAZA 5.0)

Component CcmFn (1):
- QL02p008127

Component CcmH (1):
CCMH

MapMan bin: Cellular respiration > oxidative phosphorylation > cytochrome c > CCM cytochrome c maturation system (system I) > apocytochrome-heme assembly complex
Identifier: 2.4.4.2.3
Parent bin: Cellular respiration > oxidative phosphorylation > cytochrome c > CCM cytochrome c maturation system (system I)
Child terms with annotated genes: Cellular respiration > oxidative phosphorylation > cytochrome c > CCM cytochrome c maturation system (system I) > apocytochrome-heme assembly complex > component CcmFn (1); Cellular respiration > oxidative phosphorylation > cytochrome c > CCM cytochrome c maturation system (system I) > apocytochrome-heme assembly complex > component CcmH (1)
